D-gluconate degradation in Colletotrichum sublineola

Class: Carbohydrate acid metabolism. Proteins placed by automatic annotation (unreviewed entries).

Member: gluconokinase (EC 2.7.1.12). Genes: CSUB01_01784 (A0A066XGF2), CSUB01_04272 (A0A066XIL4), CSUB01_07903 (A0A066XZ35)
  D-gluconate + ATP = 6-phospho-D-gluconate + ADP + H(+) [RHEA:19433]
